Organism: Thamnocephalis sphaerospora. Proteins placed by automatic annotation (unreviewed entries).

Sub-pathway: D-glyceraldehyde 3-phosphate and glycerone phosphate from D-glucose
Step 1 of 4: hexokinase (EC 2.7.1.1); glucokinase (EC 2.7.1.2). Genes: THASP1DRAFT_15807 (A0A4P9XQZ8)
  D-glucose + ATP = D-glucose 6-phosphate + ADP + H(+) [RHEA:17825]
  a D-hexose + ATP = a D-hexose 6-phosphate + ADP + H(+) [RHEA:22740]
  D-fructose + ATP = D-fructose 6-phosphate + ADP + H(+) [RHEA:16125]
Step 1 of 4: hexokinase (EC 2.7.1.1). Genes: THASP1DRAFT_3016 (A0A4P9XL78)
  a D-hexose + ATP = a D-hexose 6-phosphate + ADP + H(+) [RHEA:22740]
  D-fructose + ATP = D-fructose 6-phosphate + ADP + H(+) [RHEA:16125]
Step 2 of 4: glucose-6-phosphate isomerase (EC 5.3.1.9). Genes: pgi (THASP1DRAFT_29596, A0A4P9XSX0)
  alpha-D-glucose 6-phosphate = beta-D-fructose 6-phosphate [RHEA:11816]

Sub-pathway: D-glyceraldehyde 3-phosphate from glycerone phosphate
Step 1 of 1: triose-phosphate isomerase (EC 5.3.1.1). Genes: THASP1DRAFT_16552 (A0A4P9XQL9)
  D-glyceraldehyde 3-phosphate = dihydroxyacetone phosphate [RHEA:18585]

Sub-pathway: pyruvate from D-glyceraldehyde 3-phosphate
Step 3 of 5: phosphoglycerate mutase (2,3-diphosphoglycerate-dependent) (EC 5.4.2.11); phosphoglycerate mutase (2,3-diphosphoglycerate-independent) (EC 5.4.2.12). Genes: THASP1DRAFT_33970 (A0A4P9XX69)
  (2R)-2-phosphoglycerate = (2R)-3-phosphoglycerate [RHEA:15901]
Step 4 of 5: phosphopyruvate hydratase (EC 4.2.1.11). Genes: THASP1DRAFT_32076 (A0A4P9XLF2)
  (2R)-2-phosphoglycerate = phosphoenolpyruvate + H2O [RHEA:10164]

Pathway: glycolysis (carbohydrate degradation) in Thamnocephalis sphaerospora.
